Organism: Zea mays
Source: MapMan bin assignment (PLAZA 5.0)

Genes assigned to this bin (2):
- LOC103639460 (strigolactone esterase D14)
- LOC100284268 (uncharacterized LOC100284268)

MapMan bin: Phytohormone action > strigolactone > perception and signal transduction > receptor protein (D14)
Identifier: 11.9.2.1
Parent bin: Phytohormone action > strigolactone > perception and signal transduction
